A KEGG organism pathway
Organism: Phalaenopsis equestris (Eukaryotes > Plants > Monocots > Orchid family)
The steps and any description are KEGG's general ones. This genome's genes are matched to them by orthology.

## Reactions
* L-Cysteate => Taurine. L-Cysteate <=> Taurine + CO2 (R01682, EC 4.1.1.15). Catalysed by glutamate decarboxylase: 110021898, 110022221, 110022223.
* Taurine => 5-L-Glutamyl-taurine. (5-L-Glutamyl)-peptide + Taurine <=> Peptide + 5-L-Glutamyl-taurine (R01687, EC 2.3.2.2). Catalysed by gamma-glutamyltranspeptidase / glutathione hydrolase / leukotriene-C4 hydrolase: 110018376, 110026700.
* 3-Sulfino-L-alanine => Hypotaurine. 3-Sulfino-L-alanine <=> Hypotaurine + CO2 (R02466, EC 4.1.1.15). Catalysed by glutamate decarboxylase: 110021898, 110022221, 110022223.
* Hypotaurine => Taurine. Hypotaurine + NADPH + H+ + Oxygen <=> Taurine + NADP+ + H2O (R12959, EC 1.8.1.-). Catalysed by dimethylaniline monooxygenase (N-oxide forming) / hypotaurine monooxygenase: 110020479, 110026710, 110027982, 110028215, 110028220, 110038102.

Name of this pathway: Taurine and hypotaurine metabolism - Phalaenopsis equestris
KEGG pathway peq00430
Class: Metabolism > Metabolism of other amino acids
